L-alanine degradation via transaminase pathway in Phtheirospermum japonicum

Class: Amino-acid degradation. Proteins placed by automatic annotation (unreviewed entries).

Sub-pathway: pyruvate from L-alanine
Step 1 of 1: alanine--glyoxylate transaminase (EC 2.6.1.44); glycine transaminase (EC 2.6.1.4). Genes: PHJA_000944000 (A0A830BVR0)
  glyoxylate + L-alanine = glycine + pyruvate [RHEA:24248]
  glycine + 2-oxoglutarate = glyoxylate + L-glutamate [RHEA:14089]

Not placed at a step:
Other members. Genes: PHJA_000386200 (A0A830B929), PHJA_001394500 (A0A830C914), PHJA_002861400 (A0A830D942)
